A KEGG organism pathway
Organism: Mycobacterium adipatum (Prokaryotes > Bacteria > Actinomycetota > Mycobacterium)
Derived from the reference map by orthology, which does not show that the pathway is active here.
Only part of this genome's gene assignments is listed here.

Reactions:
  L-Methionine => S-Adenosyl-L-methionine. Orthophosphate + Diphosphate + S-Adenosyl-L-methionine <=> ATP + L-Methionine + H2O (R00177, EC 2.5.1.6). Catalysed by S-adenosylmethionine synthetase: A7U43_17750.
  3-Dehydroshikimate => 3,5-Dehydroshikimate. 3-Dehydroshikimate + NADP+ <=> 3,5-Dehydroshikimate + NADPH + H+ (R12885, EC 1.1.1.25). Catalysed by shikimate dehydrogenase: A7U43_24170.

The pathway described above: Biosynthesis of various plant secondary metabolites - Mycobacterium adipatum
KEGG pathway madi00999
Class: Metabolism > Biosynthesis of other secondary metabolites
